Phosphatidylinositol phosphate biosynthesis in Psychromicrobium lacuslunae

Class: Phospholipid metabolism. Proteins placed by automatic annotation (unreviewed entries).

Member. Genes: UM93_04485 (A0A0D4BXA1)
  a CDP-1,2-diacyl-sn-glycerol + 1D-myo-inositol 3-phosphate = a 1,2-diacyl-sn-glycero-3-phospho-(1D-myo-inositol-3-phosphate) + CMP + H(+) [RHEA:60504]
  1,2-di-(9Z-octadecenoyl)-sn-glycero-3-cytidine-5'-diphosphate + 1D-myo-inositol 3-phosphate = 1,2-di-(9Z-octadecenoyl)-sn-glycero-3-phospho-(1D-myo-inositol-3-phosphate) + CMP + H(+) [RHEA:61216]
